FMN biosynthesis in Thelazia callipaeda

Class: Cofactor biosynthesis. Proteins placed by automatic annotation (unreviewed entries).

Other members. Genes: TCLT_LOCUS393 (A0A3P7JW66)
